Path2Models BMID000000141781: Purine metabolism
Organism: Burkholderia sp. (strain CCGE1002)
101 reactions and 161 genes.
The model assigns no subsystems; reactions are grouped by the KEGG pathway of their KEGG reaction, so a group may be only a fragment of its pathway. Arrows are two-way because the pipeline did not curate directions.

reaction | equation | compartment | EC | gene rule | PMID
MNXR4545_i: ATP:pyruvate 2-O-phosphotransferase | pyruvate + ATP <-> H(+) + ADP + phosphoenolpyruvate | intracellular | 2.7.1.40 | BC1002_2536 or BC1002_1856 or BC1002_1756 or BC1002_6692 or MetaCyc_GJ7J_6204_MONOMER or MetaCyc_GJ7J_2587_MONOMER | -
MNXR59149_i: GTP:pyruvate 2-O-phosphotransferase | H(+) + pyruvate + GTP <-> H(+) + GDP(2-) + phosphoenolpyruvate | intracellular | 2.7.1.40 | BC1002_2536 or BC1002_1856 | -
MNXR55888_i: 2'-Deoxyguanosine 5'-diphosphate:oxidized-thioredoxin 2'-oxidoreductase | thioredoxin + GDP(2-) <-> thioredoxin disulfide + H2O + dGDP | intracellular | 1.17.4.1 | BC1002_2691 or BC1002_2692 or BC1002_3750 or MetaCyc_GJ7J_3824_MONOMER | -
MNXR55214_i: ATP:dGMP phosphotransferase | dGDP + ADP <-> ATP + dGMP(2-) | intracellular | 2.7.4.12, 2.7.4.8 | BC1002_2296 | -
MNXR3881_i: 2'-Deoxyguanosine 5'-monophosphate phosphohydrolase | H2O + dGMP(2-) <-> 2'-deoxyguanosine + phosphate | intracellular | 3.1.3.2, 3.1.3.31, 3.1.3.5, 3.1.3.6, 3.6.1.11 | BC1002_0364 or BC1002_1403 or BC1002_3942 | -
MNXR3905_i: dGTP triphosphohydrolase | H2O + dGTP(3-) <-> H(+) + triphosphate(4-) + 2'-deoxyguanosine | intracellular | 3.1.5.1 | BC1002_2850 or MetaCyc_GJ7J_2910_MONOMER | -
MNXR1527_i: ATP:deoxyguanosine 5'-phosphotransferase | H(+) + dGMP(2-) + ADP <-> ATP + 2'-deoxyguanosine | intracellular | 2.7.1.113, 2.7.1.74 | BC1002_0364 or BC1002_1403 or BC1002_3942 | -
MNXR4525_i: Deoxyguanosine:orthophosphate ribosyltransferase | guanine + 2-deoxy-alpha-D-ribose 1-phosphate(2-) <-> 2'-deoxyguanosine + phosphate | intracellular | 2.4.2.1, 2.4.2.4 | - | -
MNXR3894_i: 2'-Deoxyguanosine 5'-triphosphate diphosphohydrolase | H2O + dGTP(3-) <-> H(+) + diphosphate(3-) + dGMP(2-) | intracellular | 3.5.4.25, 3.6.1.-, 3.6.1.19, 3.6.1.23, 3.6.1.55, 3.6.1.56 | BC1002_2299 | -
MNXR55597_i: 5-phosphoribosylamine:diphosphate phospho-alpha-D-ribosyltransferase (glutamate-amidating) | H2O + L-glutamine zwitterion + 5-phosphoribosyl diphosphate <-> diphosphate(3-) + 5-phosphonato-D-ribosylaminium(1-) + L-glutamate | intracellular | 2.4.2.14 | BC1002_5218 or MetaCyc_GJ7J_5299_MONOMER | -
MNXR32727_i: Xanthosine-5'-phosphate:L-glutamine amido-ligase (AMP-forming) | H2O + 5'-xanthylate(2-) + ATP + L-glutamine zwitterion <-> 2 H(+) + diphosphate(3-) + GMP(3-) + AMP + L-glutamate | intracellular | 6.3.4.1, 6.3.5.2 | BC1002_1747 or BC1002_3135 or MetaCyc_GJ7J_4338_MONOMER or MetaCyc_GJ7J_1771_MONOMER or MetaCyc_GJ7J_2678_MONOMER or MetaCyc_GJ7J_3205_MONOMER | -
MNXR55855_i: 5'-Phosphoribosylformylglycinamide:L-glutamine amido-ligase (ADP-forming) | H2O + ATP + L-glutamine zwitterion + N(2)-formyl-N(1)-(5-phospho-D-ribosyl)glycinamide(2-) <-> H(+) + 2-(Formamido)-N1-(5-prime-phosphoribosyl)acetamidine + ADP + L-glutamate + phosphate | intracellular | 6.3.5.3 | BC1002_1466 or MetaCyc_GJ7J_1490_MONOMER | -
MNXR55853_i: 2-(Formamido)-N1-(5-phosphoribosyl)acetamidine cyclo-ligase (ADP-forming) | H(+) + ATP + 2-(Formamido)-N1-(5-prime-phosphoribosyl)acetamidine <-> H(+) + 5-amino-1-(5-phosphonato-D-ribosyl)imidazol-3-ium + ADP + phosphate | intracellular | 6.3.3.1 | BC1002_0514 or MetaCyc_GJ7J_5735_MONOMER or MetaCyc_GJ7J_519_MONOMER | -
MNXR590_i: 5-amino-1-(5-phospho-D-ribosyl)imidazole:carbon-dioxide ligase (ADP-forming) | 2 H(+) + 5-carboxylatoamino-1-(5-O-phosphonato-D-ribosyl)imidazole(3-) + ADP + phosphate <-> ATP + 5-amino-1-(5-phosphonato-D-ribosyl)imidazol-3-ium + bicarbonate | intracellular | 6.3.4.18 | BC1002_2532 or MetaCyc_GJ7J_2583_MONOMER | -
MNXR592_i: 1-(5-phospho-D-ribosyl)-5-amino-4-imidazolecarboxylate carboxy-lyase | 2 H(+) + 5-amino-1-(5-phosphonato-D-ribosyl)imidazole-4-carboxylate <-> CO(2) + 5-amino-1-(5-phosphonato-D-ribosyl)imidazol-3-ium | intracellular | 4.1.1.21 | MetaCyc_GJ7J_882_MONOMER or MetaCyc_GJ7J_2583_MONOMER or MetaCyc_GJ7J_2584_MONOMER | -
MNXR5297_i: Urea amidohydrolase | 2 H(+) + urea + H2O <-> CO(2) + 2 NH4(+) | intracellular | 3.5.1.5 | BC1002_0663 or BC1002_0664 or BC1002_0665 or MetaCyc_GJ7J_669_MONOMER or MetaCyc_GJ7J_670_MONOMER or MetaCyc_GJ7J_671_MONOMER | -
MNXR5248_i: (S)-ureidoglycolate amidohydrolase (decarboxylating) | 2 H(+) + H2O + (-)-ureidoglycolate <-> CO(2) + 2 NH4(+) + glyoxylate | intracellular | 3.5.3.19 | BC1002_1735 or BC1002_2648 or MetaCyc_GJ7J_1759_MONOMER or MetaCyc_GJ7J_2701_MONOMER | -
MNXR60197_i: 2-oxo-4-hydroxy-4-carboxy-5-ureidoimidazoline decarboxylase | H(+) + 5-hydroxy-2-oxo-4-ureido-2,5-dihydro-1H-imidazole-5-carboxylate <-> CO(2) + Allantoin | intracellular | 4.1.1.-, 4.1.1.n1 | BC1002_1737 or MetaCyc_GJ7J_1761_MONOMER | -
MNXR55026_i: (S)(+)-Allantoin racemase | Allantoin <-> Allantoin | intracellular | 5.1.99.3 | BC1002_1739 | -
MNXR55024_i: Allantoin amidohydrolase | H2O + Allantoin <-> H(+) + allantoate | intracellular | 3.5.2.5 | MetaCyc_GJ7J_6449_MONOMER | -
MNXR665_i: Allantoate amidinohydrolase | H2O + allantoate <-> urea + (-)-ureidoglycolate | intracellular | 3.5.3.4 | BC1002_1736 or BC1002_2649 or MetaCyc_GJ7J_1760_MONOMER or MetaCyc_GJ7J_2702_MONOMER | -
MNXR5684_i: (S)-ureidoglycolate urea-lyase (glyoxylate-forming) | urea + glyoxylate <-> (-)-ureidoglycolate | intracellular | 4.3.2.3 | BC1002_5168 | -
MNXR59879_i: Ureidoglycine aminohydrolase | H2O + (S)-2-ureidoglycine <-> NH4(+) + (-)-ureidoglycolate | intracellular | 3.5.3.-, 3.5.3.9 | - | -
MNXR1403_i: Deoxyadenosine aminohydrolase | H(+) + H2O + 2'-deoxyadenosine <-> NH4(+) + 2'-deoxyinosine | intracellular | 3.5.4.17, 3.5.4.4 | BC1002_2262 or MetaCyc_GJ7J_2306_MONOMER | -
MNXR4527_i: Deoxyinosine:orthophosphate ribosyltransferase | hypoxanthine + 2-deoxy-alpha-D-ribose 1-phosphate(2-) <-> phosphate + 2'-deoxyinosine | intracellular | 2.4.2.1, 2.4.2.4 | - | -
MNXR466_i: Adenosine aminohydrolase | H(+) + H2O + adenosine <-> NH4(+) + inosine | intracellular | 3.5.4.4 | BC1002_2262 or MetaCyc_GJ7J_2306_MONOMER | -
MNXR3873_i: Inosine 5'-monophosphate phosphohydrolase | inosine + phosphate <-> IMP(2-) + H2O | intracellular | 3.1.3.1, 3.1.3.31, 3.1.3.5 | BC1002_0364 or BC1002_1403 or BC1002_3942 or MetaCyc_GJ7J_4021_MONOMER or MetaCyc_GJ7J_369_MONOMER or MetaCyc_GJ7J_1424_MONOMER | -
MNXR54990_i: IMP:L-aspartate ligase (GDP-forming) | H(+) + IMP(2-) + L-aspartate(1-) + GTP <-> 2 H(+) + GDP(2-) + N(6)-(1,2-dicarboxylatoethyl)-AMP(4-) + phosphate | intracellular | 6.3.4.4 | BC1002_1842 or MetaCyc_GJ7J_1872_MONOMER | -
MNXR514_i: N6-(1,2-dicarboxyethyl)AMP AMP-lyase (fumarate-forming) | AMP + fumarate(2-) <-> N(6)-(1,2-dicarboxylatoethyl)-AMP(4-) | intracellular | 4.3.2.2 | BC1002_2632 or MetaCyc_GJ7J_2685_MONOMER | -
MNXR55568_i: ATP:GMP phosphotransferase | H(+) + GMP(3-) + ATP <-> GDP(2-) + ADP | intracellular | 2.7.4.8 | BC1002_2296 or MetaCyc_GJ7J_2343_MONOMER | -
MNXR59154_i: polyribonucleotide:phosphate guanylyltransferase | A 3'-phosphopolynucleotide + phosphate <-> GDP(2-) + A 3'-phosphopolynucleotide | intracellular | 2.7.7.8 | BC1002_0952 | -
MNXR59152_i: polyribonucleotide:phosphate adenylyltransferase | A 3'-phosphopolynucleotide + phosphate <-> A 3'-phosphopolynucleotide + ADP | intracellular | 2.7.7.8 | BC1002_0952 | -
MNXR59150_i: ATP:polynucleotide adenylyltransferase | ATP + A 3'-phosphopolynucleotide <-> diphosphate(3-) + A 3'-phosphopolynucleotide | intracellular | 2.7.7.19, 2.7.7.48, 2.7.7.6 | BC1002_2295 or BC1002_2871 or BC1002_2904 or BC1002_2905 | -
MNXR59156_i: GTP:RNA guanylyltransferase (DNA-directed) | A 3'-phosphopolynucleotide + GTP <-> diphosphate(3-) + A 3'-phosphopolynucleotide | intracellular | 2.7.7.48, 2.7.7.6 | BC1002_2295 or BC1002_2871 or BC1002_2904 or BC1002_2905 | -
MNXR485_i: ATP diphosphate-lyase (cyclizing; 3',5'-cyclic-AMP-forming) | ATP <-> diphosphate(3-) + 3',5'-cyclic AMP(1-) | intracellular | 4.6.1.1 | BC1002_4270 or BC1002_5478 or MetaCyc_GJ7J_6021_MONOMER or MetaCyc_GJ7J_6546_MONOMER or MetaCyc_GJ7J_6750_MONOMER or MetaCyc_GJ7J_6778_MONOMER or MetaCyc_GJ7J_2817_MONOMER or MetaCyc_GJ7J_3196_MONOMER | -
MNXR14582_i: Deoxyadenosine 5'-triphosphate:DNA deoxynucleotidyltransferase (DNA-directed) | diphosphate(3-) + DNA <-> dATP + DNA | intracellular | 2.7.7.7 | BC1002_0002 or BC1002_0703 or BC1002_0881 or BC1002_1395 or BC1002_1486 or BC1002_2104 or BC1002_2288 or BC1002_2640 or BC1002_5265 | -
MNXR55765_i: ATP:dADP phosphotransferase | ATP + dADP <-> dATP + ADP | intracellular | 2.7.4.6 | BC1002_1856 or BC1002_2536 or MetaCyc_GJ7J_1886_MONOMER | -
MNXR59224_i: dATP:pyruvate 2-O-phosphotransferase | pyruvate + dATP <-> H(+) + dADP + phosphoenolpyruvate | intracellular | 2.7.1.40 | BC1002_2536 or BC1002_1856 | -
MNXR55886_i: 2'-Deoxyadenosine 5'-diphosphate:oxidized-thioredoxin 2'-oxidoreductase | thioredoxin + ADP <-> thioredoxin disulfide + H2O + dADP | intracellular | 1.17.4.1 | BC1002_2691 or BC1002_2692 or BC1002_3750 or MetaCyc_GJ7J_3824_MONOMER or MetaCyc_GJ7J_2744_MONOMER or MetaCyc_GJ7J_2745_MONOMER | -
MNXR55198_i: ATP:dAMP phosphotransferase | dADP + ADP <-> ATP + dAMP | intracellular | 2.7.4.11, 2.7.4.3 | BC1002_2457 | -
MNXR3879_i: 2'-Deoxyadenosine 5'-monophosphate phosphohydrolase | H2O + dAMP <-> 2'-deoxyadenosine + phosphate | intracellular | 3.1.3.5 | BC1002_0364 or BC1002_1403 or BC1002_3942 | -
MNXR1405_i: ATP:deoxyadenosine 5'-phosphotransferase | H(+) + dAMP + ADP <-> ATP + 2'-deoxyadenosine | intracellular | 2.7.1.74, 2.7.1.76 | BC1002_0364 or BC1002_1403 or BC1002_3942 | -
MNXR4523_i: Deoxyadenosine:orthophosphate ribosyltransferase | adenine + 2-deoxy-alpha-D-ribose 1-phosphate(2-) <-> 2'-deoxyadenosine + phosphate | intracellular | 2.4.2.1, 2.4.2.4 | - | -
MNXR59293_i: dGTP:pyruvate 2-O-phosphotransferase | pyruvate + dGTP(3-) <-> H(+) + dGDP + phosphoenolpyruvate | intracellular | 2.7.1.40 | BC1002_2536 or BC1002_1856 | -
MNXR55762_i: ATP:dGDP phosphotransferase | H(+) + ATP + dGDP <-> dGTP(3-) + ADP | intracellular | 2.7.4.6 | BC1002_1856 or BC1002_2536 or MetaCyc_GJ7J_1886_MONOMER | -
MNXR14583_i: Deoxyguanosine 5'-triphosphate:DNA deoxynucleotidyltransferase (DNA-directed) | diphosphate(3-) + DNA <-> dGTP(3-) + DNA | intracellular | 2.7.7.7 | BC1002_0002 or BC1002_0703 or BC1002_0881 or BC1002_1395 or BC1002_1486 or BC1002_2104 or BC1002_2288 or BC1002_2640 or BC1002_5265 | -
MNXR54984_i: AMP:diphosphate phospho-D-ribosyltransferase | adenine + 5-phosphoribosyl diphosphate <-> diphosphate(3-) + AMP | intracellular | 2.4.2.7, 2.4.2.8 | BC1002_0328 or MetaCyc_GJ7J_333_MONOMER | -
MNXR2788_i: Xanthosine-5'-phosphate:ammonia ligase (AMP-forming) | 2 H(+) + diphosphate(3-) + GMP(3-) + AMP <-> NH4(+) + 5'-xanthylate(2-) + ATP | intracellular | 6.3.4.1, 6.3.5.2 | BC1002_1747 or BC1002_3135 or MetaCyc_GJ7J_1771_MONOMER | -
MNXR2844_i: Guanine aminohydrolase | H(+) + H2O + guanine <-> NH4(+) + 9H-xanthine | intracellular | 3.5.4.3 | BC1002_2263 or MetaCyc_GJ7J_2307_MONOMER | -
MNXR1064_i: ATP:carbamate phosphotransferase | 2 H(+) + carbamoyl phosphate(2-) + ADP <-> CO(2) + NH4(+) + ATP | intracellular | 2.7.2.2 | - | -
MNXR56050_i: XMP:pyrophosphate phosphoribosyltransferase | 9H-xanthine + 5-phosphoribosyl diphosphate <-> diphosphate(3-) + 5'-xanthylate(2-) | intracellular | 2.4.2.22, 2.4.2.8 | BC1002_2697 | -
MNXR55640_i: IMP:diphosphate phospho-D-ribosyltransferase | hypoxanthine + 5-phosphoribosyl diphosphate <-> diphosphate(3-) + IMP(2-) | intracellular | 2.4.2.8 | BC1002_2697 | -
MNXR3100_i: IMP:NAD+ oxidoreductase | H(+) + NADH(2-) + 5'-xanthylate(2-) <-> IMP(2-) + H2O + NAD(+) | intracellular | 1.1.1.205 | BC1002_1749 or MetaCyc_GJ7J_1773_MONOMER | -
MNXR3904_i: Inosine 5'-triphosphate pyrophosphohydrolase | H2O + ITP(3-) <-> H(+) + diphosphate(3-) + IMP(2-) | intracellular | 3.6.1.-, 3.6.1.19, 3.6.1.8 | BC1002_2299 | -
MNXR3099_i: IMP 1,2-hydrolase (decyclizing) | IMP(2-) + H2O <-> 5-formamido-1-(5-phospho-D-ribosyl)imidazole-4-carboxamide(2-) | intracellular | 2.1.2.3, 3.5.4.10 | BC1002_2608 or MetaCyc_GJ7J_2660_MONOMER | -
MNXR588_i: 10-Formyltetrahydrofolate:5'-phosphoribosyl-5-amino-4-imidazolecarboxamide formyltransferase | 10-formyltetrahydrofolate(2-) + 5-amino-1-(5-phospho-D-ribosyl)imidazole-4-carboxamide(2-) <-> 5-formamido-1-(5-phospho-D-ribosyl)imidazole-4-carboxamide(2-) + (6S)-5,6,7,8-tetrahydrofolate | intracellular | 2.1.2.3 | BC1002_2608 or BC1002_0873 or BC1002_2399 or MetaCyc_GJ7J_2660_MONOMER | -
MNXR589_i: 5-formaminoimidazole-4-carboxamide-1-beta-D-ribofuranosyl 5'-monophosphate synthetase | ATP + 5-amino-1-(5-phospho-D-ribosyl)imidazole-4-carboxamide(2-) + formate <-> 5-formamido-1-(5-phospho-D-ribosyl)imidazole-4-carboxamide(2-) + ADP + phosphate | intracellular | 6.3.4.- | BC1002_2608 | -
MNXR2551_i: 10-Formyltetrahydrofolate:5'-phosphoribosylglycinamide formyltransferase | H(+) + N(2)-formyl-N(1)-(5-phospho-D-ribosyl)glycinamide(2-) + (6S)-5,6,7,8-tetrahydrofolate <-> 10-formyltetrahydrofolate(2-) + N(1)-(5-phospho-D-ribosyl)glycinamide(1-) | intracellular | 2.1.2.2 | BC1002_0873 or BC1002_2399 or BC1002_2608 or MetaCyc_GJ7J_2449_MONOMER | -
MNXR4421_i: 5-Phospho-D-ribosylamine:glycine ligase (ADP-forming) | H(+) + N(1)-(5-phospho-D-ribosyl)glycinamide(1-) + ADP + phosphate <-> glycine + ATP + 5-phosphonato-D-ribosylaminium(1-) | intracellular | 6.3.4.13 | BC1002_0910 or MetaCyc_GJ7J_919_MONOMER | -
MNXR56494_i: 5'-Inosinate phosphoribohydrolase | hypoxanthine + D-ribose 5-phosphate <-> IMP(2-) + H2O | intracellular | 3.2.2.12 | BC1002_2697 | -
MNXR55611_i: GMP:diphosphate 5-phospho-alpha-D-ribosyltransferase | guanine + 5-phosphoribosyl diphosphate <-> diphosphate(3-) + GMP(3-) | intracellular | 2.4.2.22, 2.4.2.7, 2.4.2.8 | BC1002_2697 or BC1002_0328 | -
MNXR3882_i: Guanosine 5'-monophosphate phosphohydrolase | guanosine + phosphate <-> GMP(3-) + H2O | intracellular | 3.1.3.1, 3.1.3.2, 3.1.3.25, 3.1.3.31, 3.1.3.5, 3.1.3.6, 3.6.1.11 | BC1002_0364 or BC1002_1403 or BC1002_3942 or MetaCyc_GJ7J_4021_MONOMER or MetaCyc_GJ7J_369_MONOMER or MetaCyc_GJ7J_1424_MONOMER | -
MNXR3897_i: GTP diphosphohydrolase (diphosphate-forming) | H2O + GTP <-> H(+) + diphosphate(3-) + GMP(3-) | intracellular | 3.5.4.25, 3.6.1.19, 3.6.1.55, 3.6.1.8, 3.6.1.9 | BC1002_2299 | -
MNXR4764_i: ATP:sulfate adenylyltransferase | H(+) + ATP + sulfate <-> diphosphate(3-) + adenosine 5'-phosphosulfate | intracellular | 2.7.7.4 | BC1002_0696 or BC1002_0697 or MetaCyc_GJ7J_702_MONOMER or MetaCyc_GJ7J_703_MONOMER | -
MNXR14853_i: APS:ATP adenylyltransferase | P(1),P(4)-bis(5'-adenosyl) tetraphosphate(4-) + sulfate <-> adenosine 5'-phosphosulfate + ATP | intracellular | 2.7.7.53 | BC1002_6053 | -
MNXR513_i: ATP:adenylylsulfate 3'-phosphotransferase | H(+) + 3'-phosphoadenosine-5'-phosphosulfate + ADP <-> adenosine 5'-phosphosulfate + ATP | intracellular | 2.7.1.25 | BC1002_0595 or BC1002_6874 or MetaCyc_GJ7J_6968_MONOMER or MetaCyc_GJ7J_601_MONOMER | -
MNXR3896_i: XTP pyrophosphohydrolase | H(+) + diphosphate(3-) + 5'-xanthylate(2-) <-> XTP(3-) + H2O | intracellular | 3.6.1.-, 3.6.1.19 | BC1002_2299 | -
MNXR55792_i: 2'-Deoxyinosine-5'-triphosphate pyrophosphohydrolase | dITP + H2O <-> H(+) + diphosphate(3-) + dIMP | intracellular | 3.6.1.-, 3.6.1.19 | BC1002_2299 | -
MNXR2843_i: GTP diphosphate-lyase (cyclizing; 3',5'-cyclic-GMP-forming) | diphosphate(3-) + 3',5'-cyclic GMP(1-) <-> GTP | intracellular | 4.6.1.1, 4.6.1.2 | BC1002_4270 or BC1002_5478 or MetaCyc_GJ7J_6021_MONOMER or MetaCyc_GJ7J_6546_MONOMER or MetaCyc_GJ7J_6750_MONOMER or MetaCyc_GJ7J_6778_MONOMER | -
MNXR54985_i: 1-(5'-Phosphoribosyl)-5-amino-4-imidazolecarboxamide:pyrophosphate phosphoribosyltransferase | 5-phosphoribosyl diphosphate + 5-amino-4-imidazolecarboxyamide <-> diphosphate(3-) + 5-amino-1-(5-phospho-D-ribosyl)imidazole-4-carboxamide(2-) | intracellular | 2.4.2.7 | BC1002_0328 | -
MNXR515_i: 1-(5'-Phosphoribosyl)-5-amino-4-(N-succinocarboxamide)-imidazole AMP-lyase | (2S)-2-[5-amino-1-(5-O-phosphonato-beta-D-ribosyl)imidazole-4-carboxamido]succinate <-> 5-amino-1-(5-phospho-D-ribosyl)imidazole-4-carboxamide(2-) + fumarate(2-) | intracellular | 4.3.2.2 | BC1002_2632 or MetaCyc_GJ7J_2685_MONOMER | -
MNXR55843_i: guanosine-3',5'-bis(diphosphate) 3'-diphosphohydrolase | H(+) + guanosine 3',5'-bis(diphosphate) + H2O <-> diphosphate(3-) + GDP(2-) | intracellular | 3.1.7.2 | MetaCyc_GJ7J_2341_MONOMER | -
MNXR55757_i: ATP:GDP phosphotransferase | H(+) + GTP + ADP <-> ATP + GDP(2-) | intracellular | 2.7.4.6, 2.7.4.8 | BC1002_1856 or BC1002_2536 | -
MNXR55786_i: GTP phosphohydrolase | H(+) + H2O + GTP <-> H(+) + GDP(2-) + phosphate | intracellular | 3.6.1.15, 3.6.1.3, 3.6.1.5, 3.6.5.-, 3.6.5.1, 3.6.5.2, 3.6.5.3, 3.6.5.4, 3.6.5.5, 3.6.5.6, 3.6.5.n1 | MetaCyc_GJ7J_1879_MONOMER or MetaCyc_GJ7J_2243_MONOMER or MetaCyc_GJ7J_5138_MONOMER | -
MNXR3054_i: hypoxanthine:NAD+ oxidoreductase | H2O + hypoxanthine + NAD(+) <-> H(+) + NADH(2-) + 9H-xanthine | intracellular | 1.1.1.204, 1.17.1.4 | BC1002_0570 or BC1002_0571 or BC1002_2259 or BC1002_2260 or BC1002_3400 or BC1002_3401 or BC1002_3402 or BC1002_3900 or BC1002_3901 or BC1002_3902 or MetaCyc_GJ7J_576_MONOMER or MetaCyc_GJ7J_2303_MONOMER or MetaCyc_GJ7J_577_MONOMER or MetaCyc_GJ7J_2304_MONOMER | -
MNXR5348_i: xanthine:NAD+ oxidoreductase | H(+) + NADH(2-) + 7,9-dihydro-1H-purine-2,6,8(3H)-trione <-> 9H-xanthine + H2O + NAD(+) | intracellular | 1.1.1.204, 1.17.1.4 | BC1002_0570 or BC1002_0571 or BC1002_2259 or BC1002_2260 or BC1002_3400 or BC1002_3401 or BC1002_3402 or BC1002_3900 or BC1002_3901 or BC1002_3902 | -
MNXR5351_i: Hypoxanthine:oxygen oxidoreductase | H2O + hypoxanthine + dioxygen <-> 9H-xanthine + hydrogen peroxide | intracellular | 1.17.1.4, 1.17.3.2, 1.2.3.11 | BC1002_0570 or BC1002_0571 or BC1002_2259 or BC1002_2260 or BC1002_3400 or BC1002_3401 or BC1002_3402 or BC1002_3900 or BC1002_3901 or BC1002_3902 | -
MNXR5352_i: Xanthine:oxygen oxidoreductase | hydrogen peroxide + 7,9-dihydro-1H-purine-2,6,8(3H)-trione <-> 9H-xanthine + H2O + dioxygen | intracellular | 1.17.3.2 | BC1002_0570 or BC1002_0571 or BC1002_2259 or BC1002_2260 or BC1002_3400 or BC1002_3401 or BC1002_3402 or BC1002_3900 or BC1002_3901 or BC1002_3902 | -
MNXR4528_i: Xanthosine:orthophosphate ribosyltransferase | 9H-xanthine + alpha-D-ribose 1-phosphate(2-) <-> xanthosine + phosphate | intracellular | 2.4.2.-, 2.4.2.1 | - | -
MNXR3872_i: Xanthosine 5'-phosphate phosphohydrolase | H2O + 5'-xanthylate(2-) <-> xanthosine + phosphate | intracellular | 3.1.3.5 | BC1002_0364 or BC1002_1403 or BC1002_3942 or MetaCyc_GJ7J_4021_MONOMER or MetaCyc_GJ7J_369_MONOMER or MetaCyc_GJ7J_1424_MONOMER | -
MNXR4526_i: inosine:phosphate alpha-D-ribosyltransferase | hypoxanthine + alpha-D-ribose 1-phosphate(2-) <-> inosine + phosphate | intracellular | 2.4.2.1, 2.4.2.15, 2.4.2.44 | - | -
MNXR55861_i: ATP:D-ribose-5-phosphate diphosphotransferase | H(+) + AMP + 5-phosphoribosyl diphosphate <-> ATP + D-ribose 5-phosphate | intracellular | 2.7.6.1 | BC1002_0310 or MetaCyc_GJ7J_314_MONOMER | -
MNXR55844_i: D-Ribose 1,5-phosphomutase | alpha-D-ribose 1-phosphate(2-) <-> D-ribose 5-phosphate | intracellular | 5.4.2.2, 5.4.2.7 | BC1002_0655 | -
MNXR55044_i: AMP phosphoribohydrolase | adenine + D-ribose 5-phosphate <-> AMP + H2O | intracellular | 3.2.2.4 | BC1002_5262 or MetaCyc_GJ7J_5343_MONOMER | -
MNXR54983_i: ADP-ribose ribophosphohydrolase | H2O + ADP-D-ribose <-> 2 H(+) + AMP + D-ribose 5-phosphate | intracellular | 3.6.1.-, 3.6.1.13, 3.6.1.21, 3.6.1.53 | BC1002_0971 | -
MNXR4425_i: 1-(5-Phosphoribosyl)-5-amino-4-carboxyimidazole:L-aspartate ligase (ADP-forming) | H(+) + (2S)-2-[5-amino-1-(5-O-phosphonato-beta-D-ribosyl)imidazole-4-carboxamido]succinate + ADP + phosphate <-> ATP + L-aspartate(1-) + 5-amino-1-(5-phosphonato-D-ribosyl)imidazole-4-carboxylate | intracellular | 6.3.2.6 | BC1002_2534 or MetaCyc_GJ7J_2585_MONOMER | -
MNXR591_i: 5-carboxyamino-1-(5-phospho-D-ribosyl)imidazole carboxymutase | 5-amino-1-(5-phosphonato-D-ribosyl)imidazole-4-carboxylate <-> 5-carboxylatoamino-1-(5-O-phosphonato-D-ribosyl)imidazole(3-) | intracellular | 5.4.99.18 | BC1002_2533 or MetaCyc_GJ7J_2584_MONOMER | -
MNXR883_i: ATP:ADP phosphatransferase | ATP + ADP <-> ATP + ADP | intracellular | 2.4.2.12, 2.7.4.6, 3.6.4.10 | BC1002_1856 or BC1002_2536 | -
MNXR479_i: ATP:AMP phosphotransferase | AMP + ATP <-> 2 ADP | intracellular | 2.7.4.3 | BC1002_2457 or MetaCyc_GJ7J_2508_MONOMER | -
MNXR486_i: ATP:adenosine 5'-phosphotransferase | H(+) + AMP + ADP <-> adenosine + ATP | intracellular | 2.7.1.20, 2.7.1.74 | BC1002_2687 or BC1002_0364 or BC1002_1403 or BC1002_3942 | -
MNXR3880_i: Adenosine 5'-monophosphate phosphohydrolase | adenosine + phosphate <-> AMP + H2O | intracellular | 3.1.3.1, 3.1.3.2, 3.1.3.31, 3.1.3.5, 3.1.3.6, 3.6.1.11, 3.6.1.5, 3.6.1.9 | BC1002_0364 or BC1002_1403 or BC1002_3942 or BC1002_2687 or MetaCyc_GJ7J_4021_MONOMER or MetaCyc_GJ7J_369_MONOMER or MetaCyc_GJ7J_1424_MONOMER | -
MNXR4522_i: Adenosine:phosphate alpha-D-ribosyltransferase | adenosine + phosphate <-> adenine + alpha-D-ribose 1-phosphate(2-) | intracellular | 2.4.2.1, 2.4.2.28 | - | -
MNXR4524_i: guanosine:phosphate alpha-D-ribosyltransferase | guanine + alpha-D-ribose 1-phosphate(2-) <-> guanosine + phosphate | intracellular | 2.4.2.1, 2.4.2.15 | - | -
MNXR55766_i: ATP:IDP phosphotransferase | H(+) + ATP + IDP <-> ITP(3-) + ADP | intracellular | 2.7.4.6 | BC1002_1856 | -
MNXR8375_i: 5-hydroxyisourate amidohydrolase | H(+) + 5-hydroxy-2-oxo-4-ureido-2,5-dihydro-1H-imidazole-5-carboxylate <-> 5-hydroxyisouric acid + H2O | intracellular | 3.5.2.17 | BC1002_1731 or MetaCyc_GJ7J_1755_MONOMER | -
MNXR55609_i: guanosine 3'-diphosphate 5'-triphosphate 5'-phosphohydrolase | 2 H(+) + guanosine 3',5'-bis(diphosphate) + phosphate <-> H(+) + guanosine 3'-diphosphate 5'-triphosphate + H2O | intracellular | 3.6.1.11, 3.6.1.40 | BC1002_2081 or MetaCyc_GJ7J_2118_MONOMER | -
MNXR55610_i: ATP:GTP 3'-diphosphotransferase | H(+) + AMP + guanosine 3'-diphosphate 5'-triphosphate <-> ATP + GTP | intracellular | 2.7.6.5 | BC1002_2001 or BC1002_2294 or MetaCyc_GJ7J_2036_MONOMER or MetaCyc_GJ7J_2341_MONOMER | -
MNXR734_i: P1,P4-bis(5'-adenosyl)-tetraphosphate nucleotidebisphosphohydrolase | 2 H(+) + 2 ADP <-> P(1),P(4)-bis(5'-adenosyl) tetraphosphate(4-) + H2O | intracellular | 3.6.1.41 | BC1002_0606 or MetaCyc_GJ7J_612_MONOMER | -
MNXR886_i: ADP:ATP adenylyltransferase | H(+) + ATP + ADP <-> P(1),P(4)-bis(5'-adenosyl) tetraphosphate(4-) + phosphate | intracellular | 2.7.7.53 | BC1002_6053 | -
MNXR55758_i: ATP:dIDP phosphotransferase | dIDP + ATP <-> dITP + ADP | intracellular | 2.7.4.6 | BC1002_1856 | -
MNXR892_i: ATP phosphohydrolase | H2O + ATP <-> H(+) + ADP + phosphate | intracellular | 3.6.3.6 | MetaCyc_GJ7J_7294_MONOMER or MetaCyc_GJ7J_7323_MONOMER or MetaCyc_GJ7J_3722_MONOMER or MetaCyc_GJ7J_4408_MONOMER or MetaCyc_GJ7J_5264_MONOMER or MetaCyc_GJ7J_563_MONOMER or MetaCyc_GJ7J_1707_MONOMER or MetaCyc_GJ7J_5778_MONOMER or MetaCyc_GJ7J_5976_MONOMER or MetaCyc_GJ7J_599_MONOMER or MetaCyc_GJ7J_2129_MONOMER | -